Folate polyglutamylation II

Organism: Chenopodium quinoa
Source: Plant Reactome R-CQI-1119484; GO: tetrahydrofolylpolyglutamate biosynthetic process (GO:0046901)

Inferred computationally, by protein orthology, from the curated rice pathway; names of forms and residue numbers follow that pathway's proteins.

Part of: Cofactor biosyntheses

Steps in order:

(1) Folatepolyglutamate(n)
Inputs: a folylpolyglutamate(n+1)
Outputs: L-Glu + a folylpolyglutamate(n)
Location: cytosol
Catalyst: Homologues of gamma-glutamyl hydrolase precursor (LOC_OS05G44130.1), gamma-glutamyl-peptidase activity (EC 3.4.19.9)
Where:
  L-Glu = L-glutamate(1-)
  Homologues of gamma-glutamyl hydrolase precursor (LOC_OS05G44130.1) = any of LOC110737819, LOC110734036
Next: step 2

(2) a folylpolyglutamate(n)+L-glutamate+ATP->a folylpolyglutamate(n+1)+phosphate+ADP
Inputs: a folylpolyglutamate(n) + L-Glu + ATP
Outputs: a folylpolyglutamate(n+1) + Pi + ADP
Location: cytosol
Catalyst: LOC110722289, tetrahydrofolylpolyglutamate synthase activity (EC 6.3.2.17)
Next: step 1

Participating genes (3): LOC110722289, LOC110734036, LOC110737819